Isopentenyl diphosphate biosynthesis via DXP pathway in Alicyclobacillus vulcanalis

Class: Isoprenoid biosynthesis. Proteins placed by automatic annotation (unreviewed entries).

Sub-pathway: isopentenyl diphosphate from 1-deoxy-D-xylulose 5-phosphate
Step 1 of 6: 1-deoxy-D-xylulose-5-phosphate reductoisomerase (EC 1.1.1.267). Genes: dxr (SAMN05421799_106155, A0A1N7MVK5)
  2-C-methyl-D-erythritol 4-phosphate + NADP(+) = 1-deoxy-D-xylulose 5-phosphate + NADPH + H(+) [RHEA:13717]
Step 3 of 6: 4-(cytidine 5'-diphospho)-2-C-methyl-D-erythritol kinase (EC 2.7.1.148). Genes: ispE (SAMN05421799_105173, A0A1N7MIE0)
  4-CDP-2-C-methyl-D-erythritol + ATP = 4-CDP-2-C-methyl-D-erythritol 2-phosphate + ADP + H(+) [RHEA:18437]
Step 4 of 6: 2-C-methyl-D-erythritol 2,4-cyclodiphosphate synthase (EC 4.6.1.12). Genes: ispF (SAMN05421799_10379, A0A1N7LE27)
  4-CDP-2-C-methyl-D-erythritol 2-phosphate = 2-C-methyl-D-erythritol 2,4-cyclic diphosphate + CMP [RHEA:23864]
Step 5 of 6: (E)-4-hydroxy-3-methylbut-2-enyl-diphosphate synthase (flavodoxin) (EC 1.17.7.3). Genes: ispG (SAMN05421799_104154, A0A1N7M1I1)
  (2E)-4-hydroxy-3-methylbut-2-enyl diphosphate + oxidized [flavodoxin] + H2O + 2 H(+) = 2-C-methyl-D-erythritol 2,4-cyclic diphosphate + reduced [flavodoxin] [RHEA:43604]
Step 6 of 6: 4-hydroxy-3-methylbut-2-enyl diphosphate reductase (EC 1.17.7.4). Genes: ispH (SAMN05421799_10479, A0A1N7LYF6)
  dimethylallyl diphosphate + 2 oxidized [2Fe-2S]-[ferredoxin] + H2O = (2E)-4-hydroxy-3-methylbut-2-enyl diphosphate + 2 reduced [2Fe-2S]-[ferredoxin] + 2 H(+) [RHEA:24825]
  isopentenyl diphosphate + 2 oxidized [2Fe-2S]-[ferredoxin] + H2O = (2E)-4-hydroxy-3-methylbut-2-enyl diphosphate + 2 reduced [2Fe-2S]-[ferredoxin] + 2 H(+) [RHEA:24488]
